A KEGG organism pathway
Organism: Halosimplex rubrum (Prokaryotes > Archaea > Methanobacteriota > Halosimplex)
Projected from a reference pathway through KEGG orthologs, so not all of it need apply to this organism.

Reactions:
- 4-Hydroxy-2-oxopentanoate => Pyruvate + Acetaldehyde. Acetaldehyde + Pyruvate <=> 4-Hydroxy-2-oxopentanoate (R00750, EC 4.1.3.39). Catalysed by 4-hydroxy 2-oxovalerate aldolase: HZS55_11540.
- 4-Methylcatechol => 2-Hydroxy-5-methyl-cis,cis-muconic semialdehyde. 4-Methylcatechol + Oxygen <=> 2-Hydroxy-5-methyl-cis,cis-muconic semialdehyde (R05295, EC 1.13.11.2). Catalysed by catechol 2,3-dioxygenase: HZS55_21220.
- 2,3-Dihydroxytoluene => 2-Hydroxy-6-keto-2,4-heptadienoate. 2,3-Dihydroxytoluene + Oxygen <=> 2-Hydroxy-6-keto-2,4-heptadienoate (R04089, EC 1.13.11.2). Catalysed by catechol 2,3-dioxygenase: HZS55_21220.

The pathway described above: Xylene degradation - Halosimplex rubrum
KEGG pathway hrr00622
Class: Metabolism > Xenobiotics biodegradation and metabolism
